L-serine biosynthesis in Alloacidobacterium dinghuense

Class: Amino-acid biosynthesis. Proteins placed by automatic annotation (unreviewed entries).

Sub-pathway: L-serine from 3-phospho-D-glycerate
Step 1 of 3: phosphoglycerate dehydrogenase (EC 1.1.1.95); 2-oxoglutarate reductase (EC 1.1.1.399). Genes: H7849_22770 (A0A7G8BH04)
  (2R)-3-phosphoglycerate + NAD(+) = 3-phosphooxypyruvate + NADH + H(+) [RHEA:12641]
  (R)-2-hydroxyglutarate + NAD(+) = 2-oxoglutarate + NADH + H(+) [RHEA:49612]
